Organism: Selaginella moellendorffii
Source: MapMan bin assignment (PLAZA 5.0)

Genes assigned to this bin (3):
- SMO170G0022
- SMO222G0007
- SMO347G0105

MapMan bin: Enzyme classification > EC_6 ligases > EC_6.3 ligase forming carbon-nitrogen bond
Identifier: 50.6.3
Parent bin: Enzyme classification > EC_6 ligases
